Organism: Parvularcula mediterranea. Proteins placed by automatic annotation (unreviewed entries).

Sub-pathway: (S)-dihydroorotate from bicarbonate
Step 1 of 3: carbamoyl-phosphate synthase (glutamine-hydrolyzing) (EC 6.3.5.5); glutaminase (EC 3.5.1.2). Genes: carA (HK107_08810, A0A7Y3W5A8)
  hydrogencarbonate + L-glutamine + 2 ATP + H2O = carbamoyl phosphate + L-glutamate + 2 ADP + phosphate + 2 H(+) [RHEA:18633]
  L-glutamine + H2O = L-glutamate + NH4(+) [RHEA:15889]
Step 1 of 3: carbamoyl-phosphate synthase (glutamine-hydrolyzing) (EC 6.3.5.5); carbamoyl-phosphate synthase (ammonia) (EC 6.3.4.16). Genes: carB (HK107_13530, A0A7Y3W6H5)
  hydrogencarbonate + L-glutamine + 2 ATP + H2O = carbamoyl phosphate + L-glutamate + 2 ADP + phosphate + 2 H(+) [RHEA:18633]
  hydrogencarbonate + NH4(+) + 2 ATP = carbamoyl phosphate + 2 ADP + phosphate + 2 H(+) [RHEA:18029]
Step 2 of 3: aspartate carbamoyltransferase (EC 2.1.3.2). Genes: pyrB (HK107_10145, A0A7Y3RM76)
  carbamoyl phosphate + L-aspartate = N-carbamoyl-L-aspartate + phosphate + H(+) [RHEA:20013]
Step 3 of 3: dihydroorotase (EC 3.5.2.3). Genes: pyrC (HK107_03635, A0A7Y3RJU9)
  (S)-dihydroorotate + H2O = N-carbamoyl-L-aspartate + H(+) [RHEA:24296]

Sub-pathway: orotate from (S)-dihydroorotate (quinone route)
Step 1 of 1: dihydroorotate dehydrogenase (quinone) (EC 1.3.5.2). Genes: pyrD (HK107_12845, A0A7Y3W6C7)
  (S)-dihydroorotate + a quinone = orotate + a quinol [RHEA:30187]

Sub-pathway: UMP from orotate
Step 1 of 2: orotate phosphoribosyltransferase (EC 2.4.2.10). Genes: pyrE (HK107_12435, A0A7Y3RP20)
  orotidine 5'-phosphate + diphosphate = orotate + 5-phospho-alpha-D-ribose 1-diphosphate [RHEA:10380]
Step 2 of 2: orotidine-5'-phosphate decarboxylase (EC 4.1.1.23). Genes: pyrF (HK107_05930, A0A7Y3RKR3)
  orotidine 5'-phosphate + H(+) = UMP + CO2 [RHEA:11596]

Pathway: UMP biosynthesis via de novo pathway (pyrimidine metabolism) in Parvularcula mediterranea.
